L-phenylalanine biosynthesis in Candidatus Kurthia intestinigallinarum

Class: Amino-acid biosynthesis. Proteins placed by automatic annotation (unreviewed entries).

Sub-pathway: phenylpyruvate from prephenate
Step 1 of 1: prephenate dehydratase (EC 4.2.1.51). Genes: pheA (QI30_13150, A0A433RRV4)
  prephenate + H(+) = 3-phenylpyruvate + CO2 + H2O [RHEA:21648]
